Organism: Spirodela polyrhiza
Source: MapMan bin assignment (PLAZA 5.0)

DSP complex (5):
Spipo0G0102800, Spipo19G0031800, Spipo22G0034800, Spipo4G0115500, Spipo6G0005100

MapMan bin: RNA processing > RNA 3'-end processing > snRNA maturation
Identifier: 16.3.2
Parent bin: RNA processing > RNA 3'-end processing
Child terms with annotated genes: RNA processing > RNA 3'-end processing > snRNA maturation > DSP snRNA processing complex (5)
